Organism: Edaphosphingomonas fennica. Proteins placed by automatic annotation (unreviewed entries).

Member: acyl phosphate:glycerol-3-phosphate acyltransferase (EC 2.3.1.275). Genes: plsY (CV103_15515, A0A2T4HR96)
  an acyl phosphate + sn-glycerol 3-phosphate = a 1-acyl-sn-glycero-3-phosphate + phosphate [RHEA:34075]
Member: phosphate acyltransferase (EC 2.3.1.274). Genes: plsX (CV103_10160, A0A2T4I094)
  a fatty acyl-[ACP] + phosphate = an acyl phosphate + holo-[ACP] [RHEA:42292]

Pathway: phospholipid metabolism (lipid metabolism) in Edaphosphingomonas fennica.
